Anthocyanin biosynthesis (pelargonidin 3-O-glucoside, cyanidin 3-O-glucoside)

Organism: Salvia hispanica
Source: Plant Reactome R-SHI-1119440; GO: anthocyanin-containing compound biosynthetic process (GO:0009718)

Inferred computationally, by protein orthology, from the curated rice pathway; names of forms and residue numbers follow that pathway's proteins.

Part of: Secondary metabolism

Steps (the source gives no order):

(1) leucopelargonidin+alpha-ketoglutarate+O2->pelargonidin+succinate+CO2+H2O
Equation: leucopelargonidin + 2OG + O2 → pelargonidin + SUCCA + CO2 + H2O
Takes place in: cytosol
Where:
  leucopelargonidin = cis-3,4-leucopelargonidin
  2OG = 2-oxoglutarate(2-)
  pelargonidin = pelargonidin chloride
  SUCCA = succinate(2-)

(2) Leucocyanidin oxygenase
Equation: leucocyanidin + 2OG + O2 → cyanidin + SUCCA + CO2 + H2O
Takes place in: cytosol
Enzyme or catalyst: g19200, 2-oxoglutarate-dependent dioxygenase activity (EC 1.14.11)
Where:
  cyanidin = cyanidin cation

Members (1): g19200